L-phenylalanine biosynthesis in Ktedonosporobacter rubrisoli

Class: Amino-acid biosynthesis. Proteins placed by automatic annotation (unreviewed entries).

Sub-pathway: phenylpyruvate from prephenate
Step 1 of 1: prephenate dehydratase (EC 4.2.1.51). Genes: pheA (EPA93_22435, A0A4P6JTH7)
  prephenate + H(+) = 3-phenylpyruvate + CO2 + H2O [RHEA:21648]
